Coenzyme A biosynthesis in Candidatus Kinetoplastidibacterium crithidiae TCC036E

Class: Cofactor biosynthesis. Proteins placed by automatic annotation (unreviewed entries).

Sub-pathway: CoA from (R)-pantothenate
Step 1 of 5: pantothenate kinase (EC 2.7.1.33). Genes: coaX (CDEE_0137, M1L5Q8)
  (R)-pantothenate + ATP = (R)-4'-phosphopantothenate + ADP + H(+) [RHEA:16373]
Step 3 of 5: phosphopantothenoylcysteine decarboxylase (EC 4.1.1.36); phosphopantothenate--cysteine ligase (CTP) (EC 6.3.2.5). Genes: coaBC (CDEE_0474, M1LWA2)
  N-[(R)-4-phosphopantothenoyl]-L-cysteine + H(+) = (R)-4'-phosphopantetheine + CO2 [RHEA:16793]
  (R)-4'-phosphopantothenate + L-cysteine + CTP = N-[(R)-4-phosphopantothenoyl]-L-cysteine + CMP + diphosphate + H(+) [RHEA:19397]
Step 4 of 5: pantetheine-phosphate adenylyltransferase (EC 2.7.7.3). Genes: coaD (CDEE_0327, M1M5F4)
  (R)-4'-phosphopantetheine + ATP + H(+) = 3'-dephospho-CoA + diphosphate [RHEA:19801]
Step 5 of 5: dephospho-CoA kinase (EC 2.7.1.24). Genes: coaE (CDEE_0284, M1LNV4)
  3'-dephospho-CoA + ATP = ADP + CoA + H(+) [RHEA:18245]
